Pathway: Valine, leucine and isoleucine biosynthesis - Hydrogenophilus thermoluteolus
KEGG pathway htl00290
Organism: Hydrogenophilus thermoluteolus (Prokaryotes > Bacteria > other Pseudomonadota > Hydrogenophilus)
Derived from the reference map by orthology, which does not show that the pathway is active here.
Class: Metabolism > Amino acid metabolism

Valine/isoleucine biosynthesis, pyruvate => valine / 2-oxobutanoate => isoleucine (module M00019, complete in this genome):
(1) Pyruvate => (S)-2-Acetolactate. (S)-2-Acetolactate + CO2 <=> 2 Pyruvate (R00226, EC 2.2.1.6). Catalysed by acetolactate synthase I/II/III large subunit: ilvI (HPTL_0571), ilvB (HPTL_1228); acetolactate synthase I/III small subunit: ilvH (HPTL_0570), ilvN (HPTL_1227).
(2) (S)-2-Acetolactate <=> 3-Hydroxy-3-methyl-2-oxobutanoic acid (R05071, EC 1.1.1.86). Catalysed by ketol-acid reductoisomerase: HPTL_0569.
(3) 3-Hydroxy-3-methyl-2-oxobutanoic acid <=> (R)-2,3-Dihydroxy-3-methylbutanoate. (R)-2,3-Dihydroxy-3-methylbutanoate + NADP+ <=> 3-Hydroxy-3-methyl-2-oxobutanoic acid + NADPH + H+ (R04440, EC 1.1.1.86). Catalysed by ketol-acid reductoisomerase: HPTL_0569.
Alternative to steps 2-3: (S)-2-Acetolactate => (R)-2,3-Dihydroxy-3-methylbutanoate. (R)-2,3-Dihydroxy-3-methylbutanoate + NADP+ <=> (S)-2-Acetolactate + NADPH + H+ (R04439, EC 1.1.1.86). Catalysed by ketol-acid reductoisomerase: HPTL_0569.
(4) (R)-2,3-Dihydroxy-3-methylbutanoate => 3-Methyl-2-oxobutanoic acid. (R)-2,3-Dihydroxy-3-methylbutanoate <=> 3-Methyl-2-oxobutanoic acid + H2O (R04441, EC 4.2.1.9). Catalysed by dihydroxy-acid dehydratase: HPTL_1745.
(5) 3-Methyl-2-oxobutanoic acid => L-Valine. L-Valine + 2-Oxoglutarate <=> 3-Methyl-2-oxobutanoic acid + L-Glutamate (R01214, EC 2.6.1.42). Catalysed by branched-chain amino acid aminotransferase: HPTL_1453.
(6) New starting compound: 2-Oxobutanoate => (S)-2-Aceto-2-hydroxybutanoate. Pyruvate + 2-Oxobutanoate <=> (S)-2-Aceto-2-hydroxybutanoate + CO2 (R08648, EC 2.2.1.6). Catalysed by acetolactate synthase I/II/III large subunit: ilvI, ilvB; acetolactate synthase I/III small subunit: ilvH, ilvN.
(7) (S)-2-Aceto-2-hydroxybutanoate <=> (R)-3-Hydroxy-3-methyl-2-oxopentanoate (R05069, EC 1.1.1.86). Catalysed by ketol-acid reductoisomerase: HPTL_0569.
(8) (R)-3-Hydroxy-3-methyl-2-oxopentanoate <=> (R)-2,3-Dihydroxy-3-methylpentanoate. (R)-2,3-Dihydroxy-3-methylpentanoate + NADP+ <=> (R)-3-Hydroxy-3-methyl-2-oxopentanoate + NADPH + H+ (R05068, EC 1.1.1.86). Catalysed by ketol-acid reductoisomerase: HPTL_0569.
(9) (R)-2,3-Dihydroxy-3-methylpentanoate => (S)-3-Methyl-2-oxopentanoic acid. (R)-2,3-Dihydroxy-3-methylpentanoate <=> (S)-3-Methyl-2-oxopentanoic acid + H2O (R05070, EC 4.2.1.9). Catalysed by dihydroxy-acid dehydratase: HPTL_1745.
(10) (S)-3-Methyl-2-oxopentanoic acid => L-Isoleucine. L-Isoleucine + 2-Oxoglutarate <=> (S)-3-Methyl-2-oxopentanoic acid + L-Glutamate (R02199, EC 2.6.1.42). Catalysed by branched-chain amino acid aminotransferase: HPTL_1453.

Leucine biosynthesis, 2-oxoisovalerate => 2-oxoisocaproate (module M00432, complete in this genome):
(1) 3-Methyl-2-oxobutanoic acid + Acetyl-CoA => alpha-Isopropylmalate. alpha-Isopropylmalate + CoA <=> Acetyl-CoA + 3-Methyl-2-oxobutanoic acid + H2O (R01213, EC 2.3.3.13). Catalysed by 2-isopropylmalate synthase: HPTL_1588.
(2) alpha-Isopropylmalate <=> (2R,3S)-3-Isopropylmalate. alpha-Isopropylmalate <=> 2-Isopropylmaleate + H2O (R03968, EC 4.2.1.33). Catalysed by 3-isopropylmalate/(R)-2-methylmalate dehydratase large subunit: HPTL_1224; 3-isopropylmalate/(R)-2-methylmalate dehydratase small subunit: HPTL_1222. Then: (2R,3S)-3-Isopropylmalate <=> 2-Isopropylmaleate + H2O (R04001, EC 4.2.1.33). Catalysed by 3-isopropylmalate/(R)-2-methylmalate dehydratase large subunit: HPTL_1224; 3-isopropylmalate/(R)-2-methylmalate dehydratase small subunit: HPTL_1222.
(3) (2R,3S)-3-Isopropylmalate => 4-Methyl-2-oxopentanoate. (2R,3S)-3-Isopropylmalate + NAD+ <=> (2S)-2-Isopropyl-3-oxosuccinate + NADH + H+ (R04426, EC 1.1.1.85). Catalysed by 3-isopropylmalate dehydrogenase: HPTL_1221. Then: 4-Methyl-2-oxopentanoate + CO2 <=> (2S)-2-Isopropyl-3-oxosuccinate (R01652). Non-enzymatic.

Isoleucine biosynthesis, pyruvate => 2-oxobutanoate (module M00535, partly present):
(1) Pyruvate => (R)-2-Methylmalate. Reaction R07399. No gene is listed for this step.
(2) (R)-2-Methylmalate => 2-Methylmaleate. (R)-2-Methylmalate <=> 2-Methylmaleate + H2O (R03896, EC 4.2.1.35). Catalysed by 3-isopropylmalate/(R)-2-methylmalate dehydratase large subunit: HPTL_1224; 3-isopropylmalate/(R)-2-methylmalate dehydratase small subunit: HPTL_1222.
(3) 2-Methylmaleate => D-erythro-3-Methylmalate. 2-Methylmaleate + H2O <=> D-erythro-3-Methylmalate (R03898, EC 4.2.1.35). Catalysed by 3-isopropylmalate/(R)-2-methylmalate dehydratase large subunit: HPTL_1224; 3-isopropylmalate/(R)-2-methylmalate dehydratase small subunit: HPTL_1222.
(4) D-erythro-3-Methylmalate => 2-Oxobutanoate. 2-Oxobutanoate + CO2 + NADH + H+ <=> D-erythro-3-Methylmalate + NAD+ (R00994, EC 1.1.1.85). Catalysed by 3-isopropylmalate dehydrogenase: HPTL_1221.

Further reactions:
L-Threonine => 2-Oxobutanoate. L-Threonine <=> 2-Oxobutanoate + Ammonia (R00996, EC 4.3.1.19). Catalysed by threonine dehydratase: HPTL_0143.
3-Methyl-2-oxobutanoic acid <=> L-Valine. L-Valine + Pyruvate <=> 3-Methyl-2-oxobutanoic acid + L-Alanine (R01215, EC 2.6.1.66). Catalysed by alanine-synthesizing transaminase: HPTL_1235.
L-Leucine <=> 4-Methyl-2-oxopentanoate. L-Leucine + 2-Oxoglutarate <=> 4-Methyl-2-oxopentanoate + L-Glutamate (R01090, EC 2.6.1.42). Catalysed by branched-chain amino acid aminotransferase: HPTL_1453.

Compounds on the reference map, across all species:
Pyruvate; Acetyl-CoA; 2-Oxobutanoate; L-Leucine; 3-Methyl-2-oxobutanoic acid; L-Valine; L-Threonine; 4-Methyl-2-oxopentanoate; L-Isoleucine; (S)-3-Methyl-2-oxopentanoic acid; 2-Methylmaleate; alpha-Isopropylmalate; (R)-2-Methylmalate; 2-Isopropylmaleate; 3-Hydroxy-3-methyl-2-oxobutanoic acid; (2S)-2-Isopropyl-3-oxosuccinate; (R)-2,3-Dihydroxy-3-methylbutanoate; (2R,3S)-3-Isopropylmalate; (S)-2-Aceto-2-hydroxybutanoate; (R)-2,3-Dihydroxy-3-methylpentanoate; (S)-2-Acetolactate; D-erythro-3-Methylmalate; (R)-3-Hydroxy-3-methyl-2-oxopentanoate

Modules complete in this genome:
Valine/isoleucine biosynthesis, pyruvate => valine / 2-oxobutanoate => isoleucine (M00019)
Isoleucine biosynthesis, threonine => 2-oxobutanoate => isoleucine (M00570)
Leucine biosynthesis, 2-oxoisovalerate => 2-oxoisocaproate (M00432)

Related pathways:
Glycine, serine and threonine metabolism; Valine, leucine and isoleucine degradation; Pyruvate metabolism
